Pathway: Fatty acid biosynthesis - Spirosoma rhododendri
KEGG pathway srho00061
Organism: Spirosoma rhododendri (Prokaryotes > Bacteria > Bacteroidota > Spirosoma)
Derived from the reference map by orthology, which does not show that the pathway is active here.
Class: Metabolism > Lipid metabolism

[Fatty acid biosynthesis, initiation (module M00082, partly present)]
(1) Acetyl-CoA <=> Malonyl-CoA. ATP + Acetyl-CoA + HCO3- <=> ADP + Orthophosphate + Malonyl-CoA (R00742, EC 6.4.1.2). Catalysed by acetyl-CoA carboxylase, biotin carboxylase subunit: accC (HH216_07315); acetyl-CoA carboxylase carboxyl transferase subunit beta: HH216_09400; acetyl-CoA carboxylase biotin carboxyl carrier protein: accB (HH216_07310).
(2) Malonyl-CoA => Malonyl-[acyl-carrier protein]. Malonyl-CoA + Acyl-carrier protein <=> CoA + Malonyl-[acyl-carrier protein] (R01626, EC 2.3.1.39). Catalysed by [acyl-carrier-protein] S-malonyltransferase: fabD (HH216_03295).
(3) From the substrate of step 1: Acetyl-CoA => Acetyl-[acyl-carrier protein]. Reaction R01624. No gene is listed for this step.
(4) Acetyl-[acyl-carrier protein] + Malonyl-[acyl-carrier protein] => Acetoacetyl-[acp]. Acetyl-[acyl-carrier protein] + Malonyl-[acyl-carrier protein] <=> Acetoacetyl-[acp] + CO2 + Acyl-carrier protein (R04355, EC 2.3.1.179). Catalysed by 3-oxoacyl-[acyl-carrier-protein] synthase II: fabF (HH216_04950).
* Alternative to steps 3-4: Acetyl-CoA + Malonyl-[acyl-carrier protein] => Acetoacetyl-[acp]. Acetyl-CoA + Malonyl-[acyl-carrier protein] <=> Acetoacetyl-[acp] + CoA + CO2 (R10707, EC 2.3.1.180). Catalysed by 3-oxoacyl-[acyl-carrier-protein] synthase III: HH216_07300, HH216_07920, HH216_22850.

[Further reactions]
* Acetoacetyl-[acp] <=> (3R)-3-Hydroxybutanoyl-[acyl-carrier protein]. (3R)-3-Hydroxybutanoyl-[acyl-carrier protein] + NADP+ <=> Acetoacetyl-[acp] + NADPH + H+ (R04533, EC 1.1.1.100). Catalysed by 3-oxoacyl-[acyl-carrier protein] reductase: HH216_08095, HH216_08290, fabG (HH216_17115), HH216_21795, fabG (HH216_22050).
* But-2-enoyl-[acyl-carrier protein] <=> Butyryl-[acp]. Butyryl-[acp] + NAD+ <=> But-2-enoyl-[acyl-carrier protein] + NADH + H+ (R04429, EC 1.3.1.9). Catalysed by enoyl-[acyl-carrier protein] reductase I: HH216_05950.
* But-2-enoyl-[acyl-carrier protein] <=> Butyryl-[acp]. Butyryl-[acp] + NADP+ <=> But-2-enoyl-[acyl-carrier protein] + NADPH + H+ (R04430, EC 1.3.1.10). Catalysed by enoyl-[acyl-carrier protein] reductase I: HH216_05950.
* Butyryl-[acp] + Malonyl-[acyl-carrier protein] => 3-Oxohexanoyl-[acp]. Butyryl-[acp] + Malonyl-[acyl-carrier protein] <=> 3-Oxohexanoyl-[acp] + CO2 + Acyl-carrier protein (R04952, EC 2.3.1.179). Catalysed by 3-oxoacyl-[acyl-carrier-protein] synthase II: fabF.
* 3-Oxohexanoyl-[acp] <=> (3R)-3-Hydroxyhexanoyl-[acyl-carrier protein]. (3R)-3-Hydroxyhexanoyl-[acyl-carrier protein] + NADP+ <=> 3-Oxohexanoyl-[acp] + NADPH + H+ (R04953, EC 1.1.1.100). Catalysed by 3-oxoacyl-[acyl-carrier protein] reductase: HH216_08095, HH216_08290, fabG, HH216_21795.
* trans-Hex-2-enoyl-[acp] <=> Hexanoyl-[acp]. Hexanoyl-[acp] + NAD+ <=> trans-Hex-2-enoyl-[acp] + NADH + H+ (R04955, EC 1.3.1.9). Catalysed by enoyl-[acyl-carrier protein] reductase I: HH216_05950.
* trans-Hex-2-enoyl-[acp] <=> Hexanoyl-[acp]. Hexanoyl-[acp] + NADP+ <=> trans-Hex-2-enoyl-[acp] + NADPH + H+ (R04956, EC 1.3.1.10). Catalysed by enoyl-[acyl-carrier protein] reductase I: HH216_05950.
* Hexanoyl-[acp] + Malonyl-[acyl-carrier protein] => 3-Oxooctanoyl-[acp]. Hexanoyl-[acp] + Malonyl-[acyl-carrier protein] <=> 3-Oxooctanoyl-[acp] + CO2 + Acyl-carrier protein (R04957, EC 2.3.1.179). Catalysed by 3-oxoacyl-[acyl-carrier-protein] synthase II: fabF.
* 3-Oxooctanoyl-[acp] <=> (3R)-3-Hydroxyoctanoyl-[acyl-carrier protein]. (3R)-3-Hydroxyoctanoyl-[acyl-carrier protein] + NADP+ <=> 3-Oxooctanoyl-[acp] + NADPH + H+ (R04536, EC 1.1.1.100). Catalysed by 3-oxoacyl-[acyl-carrier protein] reductase: HH216_08095, HH216_08290, fabG, HH216_21795.
* trans-Oct-2-enoyl-[acp] <=> Octanoyl-[acp]. Octanoyl-[acp] + NAD+ <=> trans-Oct-2-enoyl-[acp] + NADH + H+ (R04958, EC 1.3.1.9). Catalysed by enoyl-[acyl-carrier protein] reductase I: HH216_05950.
* trans-Oct-2-enoyl-[acp] <=> Octanoyl-[acp]. Octanoyl-[acp] + NADP+ <=> trans-Oct-2-enoyl-[acp] + NADPH + H+ (R04959, EC 1.3.1.10). Catalysed by enoyl-[acyl-carrier protein] reductase I: HH216_05950.
* Octanoyl-[acp] + Malonyl-[acyl-carrier protein] => 3-Oxodecanoyl-[acp]. Octanoyl-[acp] + Malonyl-[acyl-carrier protein] <=> 3-Oxodecanoyl-[acp] + CO2 + Acyl-carrier protein (R04960, EC 2.3.1.179). Catalysed by 3-oxoacyl-[acyl-carrier-protein] synthase II: fabF.
* 3-Oxodecanoyl-[acp] <=> (3R)-3-Hydroxydecanoyl-[acyl-carrier protein]. (3R)-3-Hydroxydecanoyl-[acyl-carrier protein] + NADP+ <=> 3-Oxodecanoyl-[acp] + NADPH (R04534, EC 1.1.1.100). Catalysed by 3-oxoacyl-[acyl-carrier protein] reductase: HH216_08095, HH216_08290, fabG, HH216_21795.
* trans-Dec-2-enoyl-[acp] <=> Decanoyl-[acp]. Decanoyl-[acp] + NAD+ <=> trans-Dec-2-enoyl-[acp] + NADH + H+ (R04961, EC 1.3.1.9). Catalysed by enoyl-[acyl-carrier protein] reductase I: HH216_05950.
* trans-Dec-2-enoyl-[acp] <=> Decanoyl-[acp]. Decanoyl-[acp] + NADP+ <=> trans-Dec-2-enoyl-[acp] + NADPH + H+ (R04962, EC 1.3.1.10). Catalysed by enoyl-[acyl-carrier protein] reductase I: HH216_05950.
* Decanoyl-[acp] + Malonyl-[acyl-carrier protein] => 3-Oxododecanoyl-[acp]. Decanoyl-[acp] + Malonyl-[acyl-carrier protein] <=> 3-Oxododecanoyl-[acp] + CO2 + Acyl-carrier protein (R04963, EC 2.3.1.179). Catalysed by 3-oxoacyl-[acyl-carrier-protein] synthase II: fabF.
* 3-Oxododecanoyl-[acp] <=> (3R)-3-Hydroxydodecanoyl-[acyl-carrier protein]. (3R)-3-Hydroxydodecanoyl-[acyl-carrier protein] + NADP+ <=> 3-Oxododecanoyl-[acp] + NADPH + H+ (R04964, EC 1.1.1.100). Catalysed by 3-oxoacyl-[acyl-carrier protein] reductase: HH216_08095, HH216_08290, fabG, HH216_21795.
* trans-Dodec-2-enoyl-[acp] <=> Dodecanoyl-[acyl-carrier protein]. Dodecanoyl-[acyl-carrier protein] + NAD+ <=> trans-Dodec-2-enoyl-[acp] + NADH + H+ (R04724, EC 1.3.1.9). Catalysed by enoyl-[acyl-carrier protein] reductase I: HH216_05950.
* trans-Dodec-2-enoyl-[acp] <=> Dodecanoyl-[acyl-carrier protein]. Dodecanoyl-[acyl-carrier protein] + NADP+ <=> trans-Dodec-2-enoyl-[acp] + NADPH + H+ (R04725, EC 1.3.1.10). Catalysed by enoyl-[acyl-carrier protein] reductase I: HH216_05950.
* Dodecanoyl-[acyl-carrier protein] + Malonyl-[acyl-carrier protein] => 3-Oxotetradecanoyl-[acp]. Dodecanoyl-[acyl-carrier protein] + Malonyl-[acyl-carrier protein] <=> 3-Oxotetradecanoyl-[acp] + CO2 + Acyl-carrier protein (R04726, EC 2.3.1.179). Catalysed by 3-oxoacyl-[acyl-carrier-protein] synthase II: fabF.
* 3-Oxotetradecanoyl-[acp] <=> (3R)-3-Hydroxytetradecanoyl-[acyl-carrier protein]. (3R)-3-Hydroxytetradecanoyl-[acyl-carrier protein] + NADP+ <=> 3-Oxotetradecanoyl-[acp] + NADPH + H+ (R04566, EC 1.1.1.100). Catalysed by 3-oxoacyl-[acyl-carrier protein] reductase: HH216_08095, HH216_08290, fabG, HH216_21795.
* trans-Tetradec-2-enoyl-[acp] <=> Tetradecanoyl-[acp]. Tetradecanoyl-[acp] + NAD+ <=> trans-Tetradec-2-enoyl-[acp] + NADH + H+ (R04966, EC 1.3.1.9). Catalysed by enoyl-[acyl-carrier protein] reductase I: HH216_05950.
* trans-Tetradec-2-enoyl-[acp] <=> Tetradecanoyl-[acp]. Tetradecanoyl-[acp] + NADP+ <=> trans-Tetradec-2-enoyl-[acp] + NADPH + H+ (R04967, EC 1.3.1.10). Catalysed by enoyl-[acyl-carrier protein] reductase I: HH216_05950.
* Tetradecanoyl-[acp] + Malonyl-[acyl-carrier protein] => 3-Oxohexadecanoyl-[acp]. Tetradecanoyl-[acp] + Malonyl-[acyl-carrier protein] <=> 3-Oxohexadecanoyl-[acp] + CO2 + Acyl-carrier protein (R04968, EC 2.3.1.179). Catalysed by 3-oxoacyl-[acyl-carrier-protein] synthase II: fabF.
* 3-Oxohexadecanoyl-[acp] <=> (3R)-3-Hydroxypalmitoyl-[acyl-carrier protein]. (3R)-3-Hydroxypalmitoyl-[acyl-carrier protein] + NADP+ <=> 3-Oxohexadecanoyl-[acp] + NADPH + H+ (R04543, EC 1.1.1.100). Catalysed by 3-oxoacyl-[acyl-carrier protein] reductase: HH216_08095, HH216_08290, fabG, HH216_21795.
* trans-Hexadec-2-enoyl-[acp] <=> Hexadecanoyl-[acp]. Hexadecanoyl-[acp] + NAD+ <=> trans-Hexadec-2-enoyl-[acp] + NADH + H+ (R04969, EC 1.3.1.9). Catalysed by enoyl-[acyl-carrier protein] reductase I: HH216_05950.
* trans-Hexadec-2-enoyl-[acp] <=> Hexadecanoyl-[acp]. Hexadecanoyl-[acp] + NADP+ <=> trans-Hexadec-2-enoyl-[acp] + NADPH + H+ (R04970, EC 1.3.1.10). Catalysed by enoyl-[acyl-carrier protein] reductase I: HH216_05950.
* Hexadecanoic acid => Palmitoyl-CoA. ATP + Hexadecanoic acid + CoA <=> AMP + Palmitoyl-CoA + Diphosphate (R01280, EC 6.2.1.3). Catalysed by long-chain-fatty-acid---CoA ligase: HH216_04805.
* Acyl-[acyl-carrier protein] + Malonyl-[acyl-carrier protein] => 3-Oxoacyl-[acyl-carrier protein]. Acyl-[acyl-carrier protein] + Malonyl-[acyl-carrier protein] <=> 3-Oxoacyl-[acyl-carrier protein] + CO2 + Acyl-carrier protein (R02768, EC 2.3.1.179). Catalysed by 3-oxoacyl-[acyl-carrier-protein] synthase II: fabF.
* 3-Oxoacyl-[acyl-carrier protein] <=> (3R)-3-Hydroxyacyl-[acyl-carrier protein]. (3R)-3-Hydroxyacyl-[acyl-carrier protein] + NADP+ <=> 3-Oxoacyl-[acyl-carrier protein] + NADPH + H+ (R02767, EC 1.1.1.100). Catalysed by 3-oxoacyl-[acyl-carrier protein] reductase: HH216_08095, HH216_08290, fabG, HH216_21795.
* trans-2,3-Dehydroacyl-[acyl-carrier protein] <=> Acyl-[acyl-carrier protein]. Acyl-[acyl-carrier protein] + NAD+ <=> trans-2,3-Dehydroacyl-[acyl-carrier protein] + NADH + H+ (R01403, EC 1.3.1.9). Catalysed by enoyl-[acyl-carrier protein] reductase I: HH216_05950.
* trans-2,3-Dehydroacyl-[acyl-carrier protein] <=> Acyl-[acyl-carrier protein]. Acyl-[acyl-carrier protein] + NADP+ <=> trans-2,3-Dehydroacyl-[acyl-carrier protein] + NADPH + H+ (R01404, EC 1.3.1.10). Catalysed by enoyl-[acyl-carrier protein] reductase I: HH216_05950.
* Hexadecanoyl-[acp] + Malonyl-[acyl-carrier protein] => 3-Oxostearoyl-[acp]. Hexadecanoyl-[acp] + Malonyl-[acyl-carrier protein] <=> 3-Oxostearoyl-[acp] + Acyl-carrier protein + CO2 (R07762, EC 2.3.1.179). Catalysed by 3-oxoacyl-[acyl-carrier-protein] synthase II: fabF.
* 3-Oxostearoyl-[acp] <=> (3R)-3-Hydroxyoctadecanoyl-[acyl-carrier protein]. 3-Oxostearoyl-[acp] + NADPH + H+ <=> (3R)-3-Hydroxyoctadecanoyl-[acyl-carrier protein] + NADP+ (R07763, EC 1.1.1.100). Catalysed by 3-oxoacyl-[acyl-carrier protein] reductase: HH216_08095, HH216_08290, fabG, HH216_21795.
* (2E)-Octadecenoyl-[acp] <=> Octadecanoyl-[acyl-carrier protein]. (2E)-Octadecenoyl-[acp] + NADH + H+ <=> Octadecanoyl-[acyl-carrier protein] + NAD+ (R07765, EC 1.3.1.9). Catalysed by enoyl-[acyl-carrier protein] reductase I: HH216_05950.
* Octadecanoyl-[acyl-carrier protein] => Oleoyl-[acyl-carrier protein]. Octadecanoyl-[acyl-carrier protein] + 2 Reduced ferredoxin + Oxygen + 2 H+ <=> Oleoyl-[acyl-carrier protein] + 2 Oxidized ferredoxin + 2 H2O (R03370, EC 1.14.19.2). Catalysed by acyl-[acyl-carrier protein] desaturase: HH216_09685.
* Hexadecanoyl-[acp] => Hexadecenoyl-[acyl-carrier protein]. Hexadecanoyl-[acp] + 2 Reduced ferredoxin + Oxygen + 2 H+ <=> Hexadecenoyl-[acyl-carrier protein] + 2 Oxidized ferredoxin + 2 H2O (R08161, EC 1.14.19.2). Catalysed by acyl-[acyl-carrier protein] desaturase: HH216_09685.
* Long-chain fatty acid => Long-chain acyl-CoA. ATP + Long-chain fatty acid + CoA <=> AMP + Diphosphate + Long-chain acyl-CoA (R00390, EC 6.2.1.3). Catalysed by long-chain-fatty-acid---CoA ligase: HH216_04805.

[Other genes on the map]
* HH216_04945: acyl carrier protein [K02078]

[Modules complete in this genome]
* beta-Oxidation, acyl-CoA synthesis (M00086)
